A KEGG organism pathway
Organism: Nocardioides marmotae (Prokaryotes > Bacteria > Actinomycetota > Nocardioides)
Projected from a reference pathway through KEGG orthologs, so not all of it need apply to this organism.
Only part of this genome's gene assignments is listed here.

## Reaction sequence 1 (genes listed for only part of it)
(1) 5-Phospho-alpha-D-ribose 1-diphosphate <=> 1-(5-Phospho-D-ribosyl)-ATP. 1-(5-Phospho-D-ribosyl)-ATP + Diphosphate <=> ATP + 5-Phospho-alpha-D-ribose 1-diphosphate (R01071, EC 2.4.2.17). Catalysed by ATP phosphoribosyltransferase: HPC71_11940.
(2) 1-(5-Phospho-D-ribosyl)-ATP => Phosphoribosyl-AMP. 1-(5-Phospho-D-ribosyl)-ATP + H2O <=> Phosphoribosyl-AMP + Diphosphate (R04035, EC 3.6.1.31). Catalysed by phosphoribosyl-ATP pyrophosphohydrolase: HPC71_11945.
(3) Phosphoribosyl-AMP => 5-(5-Phospho-D-ribosylaminoformimino)-1-(5-phosphoribosyl)-imidazole-4-carboxamide. Phosphoribosyl-AMP + H2O <=> 5-(5-Phospho-D-ribosylaminoformimino)-1-(5-phosphoribosyl)-imidazole-4-carboxamide (R04037, EC 3.5.4.19). Catalysed by phosphoribosyl-AMP cyclohydrolase: hisI (HPC71_08185).
(4) 5-(5-Phospho-D-ribosylaminoformimino)-1-(5-phosphoribosyl)-imidazole-4-carboxamide <=> N-(5'-Phospho-D-1'-ribulosylformimino)-5-amino-1-(5''-phospho-D-ribosyl)-4-imidazolecarboxamide (R04640, EC 5.3.1.16). Catalysed by phosphoribosyl isomerase A: priA (HPC71_08155).
(5) N-(5'-Phospho-D-1'-ribulosylformimino)-5-amino-1-(5''-phospho-D-ribosyl)-4-imidazolecarboxamide => D-erythro-1-(Imidazol-4-yl)glycerol 3-phosphate. N-(5'-Phospho-D-1'-ribulosylformimino)-5-amino-1-(5''-phospho-D-ribosyl)-4-imidazolecarboxamide + L-Glutamine <=> D-erythro-1-(Imidazol-4-yl)glycerol 3-phosphate + 1-(5'-Phosphoribosyl)-5-amino-4-imidazolecarboxamide + L-Glutamate (R04558, EC 4.3.2.10). Catalysed by imidazole glycerol-phosphate synthase subunit HisF: hisF (HPC71_08160); imidazole glycerol-phosphate synthase subunit HisH: hisH (HPC71_08145).
(6) D-erythro-1-(Imidazol-4-yl)glycerol 3-phosphate => 3-(Imidazol-4-yl)-2-oxopropyl phosphate. D-erythro-1-(Imidazol-4-yl)glycerol 3-phosphate <=> 3-(Imidazol-4-yl)-2-oxopropyl phosphate + H2O (R03457, EC 4.2.1.19). Catalysed by imidazoleglycerol-phosphate dehydratase: hisB (HPC71_08140).
(7) 3-(Imidazol-4-yl)-2-oxopropyl phosphate <=> L-Histidinol phosphate. L-Histidinol phosphate + 2-Oxoglutarate <=> 3-(Imidazol-4-yl)-2-oxopropyl phosphate + L-Glutamate (R03243, EC 2.6.1.9). Catalysed by histidinol-phosphate aminotransferase: hisC (HPC71_19895).
(8) L-Histidinol phosphate => L-Histidinol. Reaction R03013.
(9) L-Histidinol => L-Histidinal. L-Histidinol + NAD+ <=> L-Histidinal + NADH + H+ (R03012, EC 1.1.1.23). Catalysed by histidinol dehydrogenase: hisD (HPC71_08130).
(10) L-Histidinal => L-Histidine. L-Histidinal + H2O + NAD+ <=> L-Histidine + NADH + H+ (R01163, EC 1.1.1.23). Catalysed by histidinol dehydrogenase: hisD.

## Further reactions
- Imidazole-4-acetaldehyde => Imidazole-4-acetate. Imidazole-4-acetaldehyde + NAD+ + H2O <=> Imidazole-4-acetate + NADH + H+ (R04065, EC 1.2.1.3). Catalysed by aldehyde dehydrogenase (NAD+): HPC71_17080.

Name of this pathway: Histidine metabolism - Nocardioides marmotae
KEGG pathway nmar00340
Class: Metabolism > Amino acid metabolism

## Modules complete in this genome
- Histidine biosynthesis, PRPP => histidine (M00026)
